Gut microbiome atlas model msp_0526: Streptomycin biosynthesis
Organism: unclassified Clostridiales 4 (metagenomic species pangenome msp_0526)
3 reactions.
The model file names no subsystems; reactions are grouped by the subsystem or pathway that their identifiers have in BiGG, VMH, KEGG or MetaCyc, so a group may be only a fragment of its pathway.

reaction | equation | compartment | EC | gene rule | PMID
rxn00216: ATP:D-glucose 6-phosphotransferase | ATP + D-Glucose -> ADP + D-glucose-6-phosphate | cytosol | 2.7.1.1, 2.7.1.2 | - | -
rxn00879: myo-Inositol:NAD+ 2-oxidoreductase | NADH + H+ + 2-Inosose -> NAD + L-Inositol | cytosol | 1.1.1.18 | - | -
rxn01997: dTDPglucose 4,6-hydro-lyase | dTDPglucose -> H2O + dTDP-4-oxo-6-deoxy-D-glucose | cytosol | 4.2.1.46 | - | -